Protein translocation > nucleus > nucleocytoplasmic transport > cargo receptor activities > import karyopherin (IMB3)
Malus domestica, MapMan bin assignment (PLAZA 5.0)

Identifier: 23.5.1.2.4
Parent bin: Protein translocation > nucleus > nucleocytoplasmic transport > cargo receptor activities

Genes assigned to this bin (6):
MD03G1004600 MD03G1004700 MD05G1225200 MD11G1005300 MD11G1005500 MD11G1005800
